# RNA processing > RNA modification > tRNA methylation > tRNA cytidine-methyltransferase (TRM140)

Organism: Elaeis guineensis
Source: MapMan bin assignment (PLAZA 5.0)

Genes assigned to this bin (2):
- p5.00_sc00028_p0047
- p5.00_sc00185_p0016

Identifier: 16.5.7.13
Parent bin: RNA processing > RNA modification > tRNA methylation
